Organism: Gossypium hirsutum
Source: MapMan bin assignment (PLAZA 5.0)

Genes assigned to this bin (6):
Gohir.A05G196700, Gohir.A05G260400, Gohir.A06G012000, Gohir.D05G199800, Gohir.D05G262200, Gohir.D06G009400

MapMan bin: Protein homeostasis > proteolysis > metallopeptidase activities > M8-class metalloprotease (Leishmanolysin)
Identifier: 19.4.5.2
Parent bin: Protein homeostasis > proteolysis > metallopeptidase activities
